A KEGG organism pathway
Organism: Lagenorhynchus albirostris (white-beaked dolphin) (Eukaryotes > Animals > Mammals > Artiodactyla)
Genes are placed on KEGG's reference pathway by orthology. The organism may not use every step.

Interactions and regulation (reference wiring, genes placed by orthology):
GNAL group (GNAL, GNB1, GNG7, GNG13) activates ADCY3.
ADCY3 activates 3',5'-Cyclic AMP.
3',5'-Cyclic AMP activates CNGA2/CNGA4/CNGB1.
Calcium cation activates ANO2.
Calcium cation activates NCALD by binding.
NCALD activates GUCY2D/132526512 [GUCY2D_E].
GUCY2D/132526512 [GUCY2D_E] activates 3',5'-Cyclic GMP.
3',5'-Cyclic GMP activates PRKG1/PRKG2 and CNGA3.
3',5'-Cyclic AMP activates PRKACB/PRKACA.
RGS2 inhibits ADCY3.
3',5'-Cyclic GMP activates PDE2A.
Calcium cation activates CALM3 group (CALM3, CALML6, CALM2, CALM1, 132525873 [CALM], 132527838 [CALM], 132528763 [CALM]) by binding.
CALM3 group inhibits CNGA2/CNGA4/CNGB1.
CALM3 group activates CAMK2G group (CAMK2G, CAMK2A, CAMK2D, CAMK2B) and PDE1A/PDE1C/PDE1B.
CAMK2G group inhibits ADCY3 by phosphorylation.

Genes:
GRK3 (132503926): beta-adrenergic-receptor kinase [K00910; EC 2.7.11.15]
GRK2 (132525579): beta-adrenergic-receptor kinase [K00910; EC 2.7.11.15]
CALM3 (132509451): (RefSeq) calmodulin-3 [K02183]
CALML6 (132515323): (RefSeq) calmodulin-like protein 6 isoform X1 [K02183]
132525873: calmodulin-like [K02183]
132527838: calmodulin-1-like [K02183]
132528763: LOW QUALITY PROTEIN: calmodulin-like protein 3 [K02183]
CALM2 (132531173): (RefSeq) calmodulin-2 [K02183]
CALM1 (132532279): (RefSeq) calmodulin-1 [K02183]
PRKACB (132514668): protein kinase A [K04345; EC 2.7.11.11]
PRKACA (132517583): protein kinase A [K04345; EC 2.7.11.11]
ARRB2 (132510729): beta-arrestin [K04439]
ARRB1 (132526155): beta-arrestin [K04439]
CAMK2G (132507250): calcium/calmodulin-dependent protein kinase (CaM kinase) II [K04515; EC 2.7.11.17]
CAMK2A (132517212): calcium/calmodulin-dependent protein kinase (CaM kinase) II [K04515; EC 2.7.11.17]
CAMK2D (132519993): calcium/calmodulin-dependent protein kinase (CaM kinase) II [K04515; EC 2.7.11.17]
CAMK2B (132524869): calcium/calmodulin-dependent protein kinase (CaM kinase) II [K04515; EC 2.7.11.17]
GNB1 (132515330): guanine nucleotide-binding protein G(I)/G(S)/G(T) subunit beta-1 [K04536]
GNG7 (132517821): guanine nucleotide-binding protein G(I)/G(S)/G(O) subunit gamma-7 [K04543]
GNG13 (132506419): guanine nucleotide-binding protein G(I)/G(S)/G(O) subunit gamma-13 [K04547]
GNAL (132504525): guanine nucleotide-binding protein G(olf) subunit alpha [K04633]
CNGA2 (132513794): cyclic nucleotide gated channel alpha 2 [K04949]
CNGA3 (132531143): cyclic nucleotide gated channel alpha 3 [K04950]
CNGA4 (132526497): cyclic nucleotide gated channel alpha 4 [K04951]
CNGB1 (132509329): cyclic nucleotide gated channel beta 1 [K04952]
SLC8A2 (132509980): solute carrier family 8 (sodium/calcium exchanger) [K05849]
SLC8A3 (132514838): solute carrier family 8 (sodium/calcium exchanger) [K05849]
SLC8A1 (132531187): solute carrier family 8 (sodium/calcium exchanger) [K05849]
PRKG1 (132506809): cGMP-dependent protein kinase 1 [K07376; EC 2.7.11.12]
ADCY3 (132531722): adenylate cyclase 3 [K08043; EC 4.6.1.1]
GUCY2D (132511217): guanylate cyclase 2D/E [K12321; EC 4.6.1.2]
132526512: guanylate cyclase 2D/E [K12321; EC 4.6.1.2]
SLC24A4 (132529390): solute carrier family 24 (sodium/potassium/calcium exchanger), member 4 [K13752]
PDE1A (132522252): calcium/calmodulin-dependent 3',5'-cyclic nucleotide phosphodiesterase [K13755; EC 3.1.4.17]
PDE1C (132524647): calcium/calmodulin-dependent 3',5'-cyclic nucleotide phosphodiesterase [K13755; EC 3.1.4.17]
PDE1B (132529464): calcium/calmodulin-dependent 3',5'-cyclic nucleotide phosphodiesterase [K13755; EC 3.1.4.17]
RGS2 (132515660): regulator of G-protein signaling 2 [K18154]
PDE2A (132526099): cGMP-dependent 3',5'-cyclic phosphodiesterase [K18283; EC 3.1.4.17]
PRKG2 (132519263): cGMP-dependent protein kinase 2 [K19477; EC 2.7.11.12]
ANO2 (132530058): anoctamin-2 [K19497]
NCALD (132507869): neurocalcin delta [K19695]

Name of this pathway: Olfactory transduction - Lagenorhynchus albirostris (white-beaked dolphin)
KEGG pathway lalb04740
Class: Organismal Systems > Sensory system

Within the compact cilia of the olfactory receptor neurons (ORNs) a cascade of enzymatic activity transduces the binding of an odorant molecule to a receptor into an electrical signal that can be transmitted to the brain. Odorant molecules bind to a receptor protein (R) coupled to an olfactory specific Gs-protein (G) and activate a type III adenylyl cyclase (AC), increasing intracellular cAMP levels. cAMP targets an olfactory-specific cyclic-nucleotide gated ion channel (CNG), allowing cations, particularly Na and Ca, to flow down their electrochemical gradients into the cell, depolarizing the ORN. Furthermore, the Ca entering the cell is able to activate a Ca-activated Cl channel, which would allow Cl to flow out of the cell, thus further increasing the depolarization. Elevated intracellular Ca causes adaptation by at least two different molecular steps: inhibition of the activity of adenylyl cyclase via CAMKII-dependent phosphorylation and down-regulation of the affinity of the CNG channel to cAMP.
